Organism: Pseudorhizobium banfieldiae NT-26, genome GCF_000967425.1 (Alphaproteobacteria); 10 of 14 orthologous groups of one pathway present.

- GlnS, Glutamyl-tRNA synthetase (COG0008; EC 6.1.1.17): NT26_RS13520 (WP_052639476.1, 484 aa), NT26_RS16200 (WP_052640289.1, 293 aa)
  tRNA(Glu) + L-glutamate + ATP = L-glutamyl-tRNA(Glu) + AMP + diphosphate
- HemB, Delta-aminolevulinic acid dehydratase (porphobilinogen synthase) (COG0113; EC 4.2.1.24): NT26_RS05700 (WP_052637838.1, 337 aa)
  2 5-aminolevulinate = porphobilinogen + 2 H2O + H(+)
- HemC, Porphobilinogen deaminase (COG0181; EC 2.5.1.61): NT26_RS16685 (WP_052640385.1, 309 aa)
  4 porphobilinogen + H2O = hydroxymethylbilane + 4 NH4(+)
- HemD, Uroporphyrinogen-III synthase (COG1587; EC 4.2.1.75): NT26_RS16690 (WP_052640386.1, 239 aa)
  hydroxymethylbilane = uroporphyrinogen III + H2O
- HemE, Uroporphyrinogen-III decarboxylase (COG0407; EC 4.1.1.37): NT26_RS18250 (WP_052640812.1, 344 aa)
  uroporphyrinogen III + 4 H(+) = coproporphyrinogen III + 4 CO2
- HemF, Coproporphyrinogen III oxidase, oxygen-dependent (COG0408; EC 1.3.3.3): NT26_RS11255 (WP_052638907.1, 304 aa)
  coproporphyrinogen III + O2 + 2 H(+) = protoporphyrinogen IX + 2 CO2 + 2 H2O
- HemN, Coproporphyrinogen III oxidase, SAM-dependent (COG0635; EC 1.3.98.3): NT26_RS00010 (WP_052636594.1, 394 aa), NT26_RS17375 (WP_052640611.1, 450 aa)
  coproporphyrinogen III + 2 S-adenosyl-L-methionine = protoporphyrinogen IX + 2 5'-deoxyadenosine + 2 L-methionine + 2 CO2
- HemJ, Protoporphyrinogen oxidase HemJ (COG1981; EC 1.3.99.-): NT26_RS08105 (WP_052638300.1, 136 aa), NT26_RS17565 (WP_052642327.1, 166 aa), NT26_RS18245 (WP_052642355.1, 180 aa)
- HemH, Protoheme ferro-lyase (ferrochelatase) (COG0276; EC 4.99.1.1): NT26_RS13045 (WP_052639319.1, 344 aa)
- CysG2, Siroheme synthase (precorrin-2 oxidase/ferrochelatase domain) (COG1648; EC 1.3.1.76): NT26_RS07865 (WP_052638257.1, 478 aa), NT26_RS15315 (WP_052639987.1, 499 aa)
  precorrin-2 + NAD(+) = sirohydrochlorin + NADH + 2 H(+)
Not found in this genome: HemA (COG0373), HemL (COG0001), FldA (COG0716), HemY (COG1232)

Pathway or system: Heme biosynthesis.
